A KEGG organism pathway
Organism: Desulfosporosinus acidiphilus (Prokaryotes > Bacteria > Clostridia > Desulfosporosinus)
Projected from a reference pathway through KEGG orthologs, so not all of it need apply to this organism.

Reaction sequence 1 (genes listed for only part of it)
1) GTP => Formamidopyrimidine nucleoside triphosphate. GTP + H2O <=> Formamidopyrimidine nucleoside triphosphate (R00428, EC 3.5.4.16). Catalysed by GTP cyclohydrolase IA: Desaci_3067.
2) Formamidopyrimidine nucleoside triphosphate => 2,5-Diaminopyrimidine nucleoside triphosphate. Formamidopyrimidine nucleoside triphosphate + H2O <=> 2,5-Diaminopyrimidine nucleoside triphosphate + Formate (R05046, EC 3.5.4.16). Catalysed by GTP cyclohydrolase IA: Desaci_3067.
3) 2,5-Diaminopyrimidine nucleoside triphosphate <=> 2,5-Diamino-6-(5'-triphosphoryl-3',4'-trihydroxy-2'-oxopentyl)-amino-4-oxopyrimidine (R05048, EC 3.5.4.16). Catalysed by GTP cyclohydrolase IA: Desaci_3067.
4) 2,5-Diamino-6-(5'-triphosphoryl-3',4'-trihydroxy-2'-oxopentyl)-amino-4-oxopyrimidine => 7,8-Dihydroneopterin 3'-triphosphate. 7,8-Dihydroneopterin 3'-triphosphate + H2O <=> 2,5-Diamino-6-(5'-triphosphoryl-3',4'-trihydroxy-2'-oxopentyl)-amino-4-oxopyrimidine (R04639, EC 3.5.4.16). Catalysed by GTP cyclohydrolase IA: Desaci_3067.
5) 7,8-Dihydroneopterin 3'-triphosphate => Dihydroneopterin phosphate. Reaction R04638. No gene is listed for this step.
6) Dihydroneopterin phosphate => 7,8-Dihydroneopterin. Reaction R04621. No gene is listed for this step.
7) 7,8-Dihydroneopterin => 6-(Hydroxymethyl)-7,8-dihydropterin. 7,8-Dihydroneopterin <=> Glycolaldehyde + 6-(Hydroxymethyl)-7,8-dihydropterin (R03504, EC 4.1.2.25). Catalysed by 7,8-dihydroneopterin aldolase/epimerase/oxygenase: Desaci_0083.
8) 6-(Hydroxymethyl)-7,8-dihydropterin => 6-Hydroxymethyl-7,8-dihydropterin diphosphate. ATP + 6-(Hydroxymethyl)-7,8-dihydropterin <=> AMP + 6-Hydroxymethyl-7,8-dihydropterin diphosphate (R03503, EC 2.7.6.3). Catalysed by 2-amino-4-hydroxy-6-hydroxymethyldihydropteridine diphosphokinase: Desaci_0084.
9) From the product of step 7: 6-(Hydroxymethyl)-7,8-dihydropterin => Dihydropteroate. 6-(Hydroxymethyl)-7,8-dihydropterin + 4-Aminobenzoate <=> Dihydropteroate + H2O (R03066, EC 2.5.1.15). Catalysed by dihydropteroate synthase: Desaci_0082.
10) From the product of step 8: 6-Hydroxymethyl-7,8-dihydropterin diphosphate => Dihydropteroate. 6-Hydroxymethyl-7,8-dihydropterin diphosphate + 4-Aminobenzoate <=> Diphosphate + Dihydropteroate (R03067, EC 2.5.1.15). Catalysed by dihydropteroate synthase: Desaci_0082.
11) Dihydropteroate => Dihydrofolate. ATP + Dihydropteroate + L-Glutamate <=> ADP + Orthophosphate + Dihydrofolate (R02237, EC 6.3.2.12, 6.3.2.17). Catalysed by dihydrofolate synthase / folylpolyglutamate synthase: Desaci_4324.
12) Dihydrofolate <=> Tetrahydrofolate. Reaction R00936 or R00939. No gene is listed for this step.

Reaction sequence 2 (genes listed for only part of it)
1) GTP => Formamidopyrimidine nucleoside triphosphate. Reaction R00428 (Desaci_3067), as in step 1 of reaction sequence 1.
2) Formamidopyrimidine nucleoside triphosphate => 2,5-Diaminopyrimidine nucleoside triphosphate. Reaction R05046 (Desaci_3067), as in step 2 of reaction sequence 1.
3) 2,5-Diaminopyrimidine nucleoside triphosphate => 2,5-Diamino-6-(5'-triphosphoryl-3',4'-trihydroxy-2'-oxopentyl)-amino-4-oxopyrimidine. Reaction R05048 (Desaci_3067), as in step 3 of reaction sequence 1.
4) 2,5-Diamino-6-(5'-triphosphoryl-3',4'-trihydroxy-2'-oxopentyl)-amino-4-oxopyrimidine => 7,8-Dihydroneopterin 3'-triphosphate. Reaction R04639 (Desaci_3067), as in step 4 of reaction sequence 1.
5) 7,8-Dihydroneopterin 3'-triphosphate => 6-Carboxy-5,6,7,8-tetrahydropterin. 7,8-Dihydroneopterin 3'-triphosphate + H2O <=> 6-Carboxy-5,6,7,8-tetrahydropterin + Acetaldehyde + Triphosphate (R09959, EC 4.1.2.50). Catalysed by 6-pyruvoyltetrahydropterin/6-carboxytetrahydropterin synthase: Desaci_3071.
6) 6-Carboxy-5,6,7,8-tetrahydropterin => 7-Carboxy-7-carbaguanine. 6-Carboxy-5,6,7,8-tetrahydropterin <=> 7-Carboxy-7-carbaguanine + Ammonia (R10002, EC 4.3.99.3). Catalysed by 7-carboxy-7-deazaguanine synthase: Desaci_3068.
7) 7-Carboxy-7-carbaguanine => 7-Cyano-7-carbaguanine. 2 ATP + Ammonia + 7-Carboxy-7-carbaguanine <=> 2 AMP + 2 Diphosphate + 7-Cyano-7-carbaguanine (R09978, EC 6.3.4.20). Catalysed by 7-cyano-7-deazaguanine synthase: Desaci_3070.
8) 7-Cyano-7-carbaguanine => 7-Aminomethyl-7-carbaguanine. Reaction R07605. No gene is listed for this step.

Reaction sequence 3 (genes listed for only part of it)
1) GTP => (8S)-3',8-Cyclo-7,8-dihydroguanosine 5'-triphosphate. GTP + S-Adenosyl-L-methionine + Reduced acceptor <=> (8S)-3',8-Cyclo-7,8-dihydroguanosine 5'-triphosphate + 5'-Deoxyadenosine + L-Methionine + Acceptor (R09394, EC 4.1.99.22). Catalysed by GTP 3',8-cyclase: Desaci_0780.
2) (8S)-3',8-Cyclo-7,8-dihydroguanosine 5'-triphosphate => Precursor Z. (8S)-3',8-Cyclo-7,8-dihydroguanosine 5'-triphosphate + H2O <=> Precursor Z + Diphosphate (R11372, EC 4.6.1.17). Catalysed by cyclic pyranopterin monophosphate synthase: Desaci_0781.
3) Precursor Z => Molybdopterin. Reaction R09395. No gene is listed for this step.
4) Molybdopterin => Adenylated molybdopterin. ATP + Molybdopterin <=> Diphosphate + Adenylated molybdopterin (R09726, EC 2.7.7.75). Catalysed by molybdopterin adenylyltransferase: Desaci_0783.
5) Adenylated molybdopterin => Molybdoenzyme molybdenum cofactor. Adenylated molybdopterin + Molybdate <=> Molybdoenzyme molybdenum cofactor + AMP + H2O (R09735, EC 2.10.1.1). Catalysed by molybdopterin molybdotransferase: Desaci_3787.

Further reactions
- GTP => 2,5-Diamino-6-(5-phospho-D-ribosylamino)pyrimidin-4(3H)-one. GTP + 4 H2O <=> Formate + 2,5-Diamino-6-(5-phospho-D-ribosylamino)pyrimidin-4(3H)-one + 2 Orthophosphate (R00425, EC 3.5.4.25). Catalysed by 3,4-dihydroxy 2-butanone 4-phosphate synthase / GTP cyclohydrolase II: Desaci_2982.
- 7,8-Dihydroneopterin 3'-triphosphate => 6-Pyruvoyltetrahydropterin. 7,8-Dihydroneopterin 3'-triphosphate <=> 6-Pyruvoyltetrahydropterin + Triphosphate (R04286, EC 4.2.3.12). Catalysed by 6-pyruvoyltetrahydropterin/6-carboxytetrahydropterin synthase: Desaci_3071.
- 7,8-Dihydroneopterin => 7,8-Dihydroxanthopterin. 7,8-Dihydroneopterin + Oxygen <=> 7,8-Dihydroxanthopterin + Formate + Glycolaldehyde (R11037, EC 1.13.11.81). Catalysed by 7,8-dihydroneopterin aldolase/epimerase/oxygenase: Desaci_0083.
- 7,8-Dihydroneopterin <=> 7,8-Dihydromonapterin (R11073, EC 5.1.99.8). Catalysed by 7,8-dihydroneopterin aldolase/epimerase/oxygenase: Desaci_0083.
- Tetrahydrofolate <=> THF-L-glutamate. ATP + Tetrahydrofolate + L-Glutamate <=> ADP + Orthophosphate + THF-L-glutamate (R00942, EC 6.3.2.17). Catalysed by dihydrofolate synthase / folylpolyglutamate synthase: Desaci_4324.
- Molybdoenzyme molybdenum cofactor => Guanylyl molybdenum cofactor. Molybdoenzyme molybdenum cofactor + GTP <=> Guanylyl molybdenum cofactor + Diphosphate (R11581, EC 2.7.7.77). Catalysed by molybdenum cofactor guanylyltransferase: Desaci_0778.
- Molybdoenzyme molybdenum cofactor => Cytidylyl molybdenum cofactor. Molybdoenzyme molybdenum cofactor + CTP <=> Cytidylyl molybdenum cofactor + Diphosphate (R11582, EC 2.7.7.76). Catalysed by molybdenum cofactor cytidylyltransferase: Desaci_2058.
- Chorismate => 4-Amino-4-deoxychorismate. Chorismate + L-Glutamine <=> 4-Amino-4-deoxychorismate + L-Glutamate (R01716, EC 2.6.1.85). Catalysed by para-aminobenzoate synthetase component II: Desaci_0281; para-aminobenzoate synthetase component I: Desaci_0282.
- 4-Amino-4-deoxychorismate => 4-Aminobenzoate. 4-Amino-4-deoxychorismate <=> 4-Aminobenzoate + Pyruvate (R05553, EC 4.1.3.38). Catalysed by 4-amino-4-deoxychorismate lyase: Desaci_0283.
- THF-polyglutamate <=> THF-polyglutamate. ATP + THF-polyglutamate(n) + L-Glutamate <=> ADP + Orthophosphate + THF-polyglutamate(n+1) (R04241, EC 6.3.2.17). Catalysed by dihydrofolate synthase / folylpolyglutamate synthase: Desaci_4324.

Name of this pathway: Folate biosynthesis - Desulfosporosinus acidiphilus
KEGG pathway dai00790
Class: Metabolism > Metabolism of cofactors and vitamins
